Organism: Piprites chloris. Proteins placed by automatic annotation (unreviewed entries).

Other members. Genes: Th_0 (PIPCHL_R02257, A0A7L0IP34)

Pathway: dopamine biosynthesis (catecholamine biosynthesis) in Piprites chloris.
